Multi-process regulation > SnRK1-kinase regulatory system > SnRK1-interacting factor (FLZ)
Spirodela polyrhiza, MapMan bin assignment (PLAZA 5.0)

Identifier: 27.3.3
Parent bin: Multi-process regulation > SnRK1-kinase regulatory system

Genes assigned to this bin (15):
- Spipo5G0056400
- Spipo5G0056200
- Spipo24G0024700
- Spipo30G0002200
- Spipo2G0014300
- Spipo21G0014200
- Spipo0G0055100
- Spipo0G0068500
- Spipo5G0000700
- Spipo0G0104500
- Spipo15G0009200
- Spipo0G0048900
- Spipo5G0056100
- Spipo5G0056300
- Spipo17G0006400
